Organism: Streptomyces lunaelactis. Proteins placed by automatic annotation (unreviewed entries).

Member: galactokinase (EC 2.7.1.6). Genes: galK (SLUN_16175, A0A2R4TEG7)
  alpha-D-galactose + ATP = alpha-D-galactose 1-phosphate + ADP + H(+) [RHEA:13553]
Member: UDP-glucose--hexose-1-phosphate uridylyltransferase (EC 2.7.7.12). Genes: galT (SLUN_16185, A0A2R4T339)
  alpha-D-galactose 1-phosphate + UDP-alpha-D-glucose = alpha-D-glucose 1-phosphate + UDP-alpha-D-galactose [RHEA:13989]
Member: UDP-glucose 4-epimerase (EC 5.1.3.2). Genes: galE (SLUN_13680, A0A2R4T1S5), galE (SLUN_34115, A0A2R4TFB9)
  UDP-alpha-D-glucose = UDP-alpha-D-galactose [RHEA:22168]

Pathway: galactose metabolism (carbohydrate metabolism) in Streptomyces lunaelactis.
